Pyridoxal 5'-phosphate salvage in Lodderomyces metapsilosis

Class: Cofactor metabolism. Proteins placed by automatic annotation (unreviewed entries).

Other members. Genes: I9W82_002393 (A0A8H7ZK84)
